UDP-alpha-D-xylose biosynthesis in Parabacteroides chinchillae

Class: Nucleotide-sugar biosynthesis. Proteins placed by automatic annotation (unreviewed entries).

Other members. Genes: SAMN05444001_11166 (A0A8G2F1R3)
